# Nonribosomal peptide structures - Pseudomonas sp. StFLB209
KEGG pathway pses01054
Organism: Pseudomonas sp. StFLB209 (Prokaryotes > Bacteria > other Gammaproteobacteria > Pseudomonas)
Projected from a reference pathway through KEGG orthologs, so not all of it need apply to this organism.
Class: Metabolism > Metabolism of terpenoids and polyketides

Genes:
* PSCI_5089: aspartate racemase [K01779; EC 5.1.1.13]
